Target: Hif1a
Organism: Mus musculus (translated from human by orthology)
Identifier: Q61221
Protein name: Hypoxia-inducible factor 1-alpha

Regulation collected from pathway and interaction resources:
Vhl (von Hippel-Lindau disease tumor suppressor) inhibits Hif1a [ACSN, BioGRID, HINT, HPRD, HPRD-phos, IntAct, LMPID, Lit-BM-17, SPIKE, Wang; PMID 10973499, 18985005, 10944113, 11226425, 11358837, 11986208, 12086861, 12351678, 12464182, 12606543, 12808024, 14600153, 16278378, 16862177, 17047048, 17973296, 18222538, 18694926, 21332579, 22369643, 22932900, 23580587, 24857547, 24899725, 26037477, 26735336, 32535973, 34174286, 35589690, 39251053, 10823831, 10878807, 11292861, 11292862, 11504942, 11566883, 11641274, 12004076, 12050673, 12101228, 12538644, 12586829, 15060148, 15082527, 15611064, 15652751, 15721254, 16140212, 16155211, 16511565, 17353276, 17558023, 17981124, 17986458, 18047470, 18264140, 18305400, 18323857, 18402654, 18426857, 19123984, 19147576, 20639890, 20724477, 21316481, 21335603, 21358672, 21602890, 22351759, 23102223, 23413029, 24316222, 25438054, 28425505, 29949369, 30040896, 32589900, 33961781, 34195792, 34537235, 34818544, 35169254, 10353251, 11024059, 11331613, 11865071, 12205091, 12682018, 12925778, 14556007, 14691445, 15805242, 16611863, 17132228, 17339318, 19940151, 20049704, 23318261, 23387829, 23401859, 24015760, 25361009, 25500545, 26215701, 26496610, 26611735, 26743088, 27281823, 16391536, 17145710]
Ep300 (Histone acetyltransferase p300) activates Hif1a [BioGRID, HINT, HPRD, InnateDB, IntAct, Lit-BM-17, SPIKE, Wang; PMID 11823643, 11940656, 11959990, 12914934, 15342390, 16081065, 17382325, 20000859, 22735262, 22789427, 23448368, 23746844, 23966271, 24821806, 25192544, 27808477, 35430356, 11063749, 12042299, 12588875, 12778114, 15154850, 15261140, 16189267, 16543236, 16847340, 17502379, 17906695, 18047470, 18268343, 19071119, 19589782, 19680224, 19696166, 20603618, 20829524, 22075993, 22908229, 23618863, 24421387, 26135796, 26751287, 8917528, 18519678, 14691445, 19074848, 19940151, 21148070, 21187066, 22219185, 22684029, 22807441, 23880760, 12573436, 17145710]
Arnt (Aryl hydrocarbon receptor nuclear translocator) activates Hif1a [BioGRID, Cui2007, HINT, HPRD, IntAct, Lit-BM-17, MPPI, SIGNOR, Wang; PMID 11606485, 11829741, 12391259, 12393189, 12810720, 15347669, 15479785, 17197389, 17213817, 17916562, 21435239, 23363003, 9159130, 10671489, 11025203, 11782478, 14668441, 15031145, 15319539, 15850782, 16520375, 16861921, 16954218, 18024476, 19168635, 19845609, 20562859, 20603618, 20699359, 20932347, 21620138, 23033253, 23458834, 23796364, 24434214, 33961781, 7836384, 8663540, 8816435, 8927054, 9079689, 9113979, 9576906, 9704006, 20049704, 26496610, 14764593]
Egln1 (Egl nine homolog 1) inhibits (majority of sources) or activates Hif1a [ACSN, BioGRID, DIP, HINT, HPRD, InnateDB, IntAct, Lit-BM-17, SIGNOR, SPIKE, Wang; PMID 12351678, 15652751, 15721254, 19604478, 22946054, 31763849, 16155211, 16407130, 16511565, 17069766, 17353276, 18063574, 18264140, 20724477, 20812988, 20840591, 23413029, 27561929, 33319810, 15474027, 24145445, 25361009, 26611735, 32755251, 16391536]
Hif1an (Hypoxia-inducible factor 1-alpha inhibitor) inhibits (majority of sources) or activates Hif1a [ACSN, BioGRID, DIP, HINT, HPRD, InnateDB, IntAct, Lit-BM-17, NCI-PID, SPIKE, Wang; PMID 11641274, 12042299, 12080085, 12215170, 12432100, 17003112, 26751287, 12446723, 17244529, 18611856, 19071119, 19696166, 19726677, 23606740, 26752685, 26972000, 27815979, 14734545, 17382325, 24145445, 19074848, 19940151, 11823643, 12573436, 16189514]
Hsp90aa1 (Heat shock protein HSP 90-alpha) inhibits Hif1a [ACSN, BioGRID, HINT, HPRD, Lit-BM-17, MPPI, SPIKE; PMID 10973499, 18985005, 15147973, 17237281, 17442277, 19491109, 21413014, 15319539, 17244529, 18538669, 26517842, 9079689, 14726529, 16507982, 16951198, 20668552, 20724477, 23722539, 16189514]
Egln3 inhibits (majority of sources) or activates Hif1a [ACSN, HINT, HPRD, InnateDB, IntAct, SIGNOR, SPIKE, Wang; PMID 12351678, 15652751, 15721254, 16155211, 16511565, 17069766, 17353276, 18063574, 18264140, 18402654, 26972000, 15474027, 24145445, 31515488, 24990963, 16391536, 17145710]
Egln2 (Prolyl hydroxylase EGLN2) inhibits (majority of sources) or activates Hif1a [ACSN, HINT, HPRD, InnateDB, IntAct, KEGG, SIGNOR, SPIKE, Wang; PMID 12351678, 15652751, 15721254, 16155211, 16511565, 17353276, 18264140, 11292861, 11292862, 15474027, 24145445, 24990963, 16391536]
Atm (Serine-protein kinase ATM) activates Hif1a [PhosphoSite, REACH, SIGNOR, Sparser, iPTMnet; PMID 21095582, 21095578, 23573973, 23707302, 24681585, 25956861, 26942179, 27027353, 27068951, 27245613, 31676722, 31998288]
Eloc (Elongin-C) acts on Hif1a [ACSN, HINT, Lit-BM-17; PMID 10973499, 18985005, 12004076, 12050673, 17353276, 29949369, 17244529, 17558023, 17965024, 18323857, 19940151, 21658608]
Elob (Elongin-B) acts on Hif1a [ACSN, HINT, Lit-BM-17; PMID 10973499, 18985005, 12004076, 12050673, 17353276, 18323857, 19940151, 23401859]
Cdk1 (Cyclin-dependent kinase 1) activates Hif1a [ELM, PhosphoSite, REACH, RLIMS-P, SIGNOR, Sparser, iPTMnet; PMID 24189531, 27869121, 24858415, 27027353, 27245613, 30925920, 33383924]
Mdm2 (E3 ubiquitin-protein ligase Mdm2) inhibits (majority of sources) or activates Hif1a [BioGRID, Cui2007, HINT, HPRD, InnateDB, Lit-BM-17, SIGNOR, Wang; PMID 15880652, 25535359, 10640274, 12606552, 17234751, 19696166, 25447306]
Tp53 (Cellular tumor antigen p53) inhibits (majority of sources) or activates Hif1a [BioGRID, HINT, HPRD, SPIKE, Wang; PMID 12124396, 15629713, 11593383, 31467278, 9537326, 16882692, 16713569]
Hsp90ab1 (Heat shock protein HSP 90-beta) inhibits Hif1a [ACSN, HINT, Lit-BM-17, SPIKE; PMID 10973499, 18985005, 18538669, 26517842, 19802386, 20668552]
Lrrk2 (Leucine-rich repeat serine/threonine-protein kinase 2) acts on Hif1a [REACH, Sparser, iPTMnet; PMID 26751287, 28789687, 29137361, 29732012, 33123488, 33658398]
Mapk1 (Mitogen-activated protein kinase 1) activates Hif1a [BioGRID, HINT, KEGG-MEDICUS, PhosphoSite, SIGNOR, SPIKE, iPTMnet; PMID 18687685, 12588875, 16954218, 26784107, 18519666, 10551817]
Cul2 (Cullin-2) acts on Hif1a [ACSN, BioGRID, HINT, InnateDB; PMID 10973499, 18985005, 34655362, 17439941, 18323857]
Os9 (Protein OS-9) activates Hif1a [ACSN, HPRD, IntAct, Lit-BM-17, Wang; PMID 12351678, 15652751, 15721254, 21118962]
Rack1 (Small ribosomal subunit protein RACK1) acts on Hif1a [ACSN, BioGRID, HINT; PMID 10973499, 18985005, 17875644, 17244529]
Ctnnb1 (Catenin beta-1) activates Hif1a [HINT, HPRD, InnateDB, Wang; PMID 17220880, 18593917, 24650032]
Mapk3 (Mitogen-activated protein kinase 3) activates Hif1a [HPRD, KEGG-MEDICUS, PhosphoPoint, REACH, SIGNOR, SPIKE, iPTMnet; PMID 10551817, 18519666, 24099156]
Notch1 (Neurogenic locus notch homolog protein 1) activates Hif1a [SIGNOR, SignaLink3; PMID 16256737, 18722525, 23331499]
Plk3 inhibits Hif1a [PhosphoSite, REACH, SIGNOR, Sparser, dbPTM, iPTMnet; PMID 20889502, 18519666, 26784107]
Cops5 (COP9 signalosome complex subunit 5) activates Hif1a [HPRD, SPIKE, Wang; PMID 11707426, 18926707]
Fbp1 (Fructose-1,6-bisphosphatase 1) inhibits Hif1a [DIP, IntAct, SIGNOR; PMID 25043030, 30616754]
Prkaca (cAMP-dependent protein kinase catalytic subunit alpha) acts on Hif1a [PhosphoSite; PMID 27245614, 34211090]
Rptor acts on Hif1a [ACSN, InnateDB; PMID 16915281, 17502379]
Stub1 (E3 ubiquitin-protein ligase CHIP) inhibits Hif1a [BioGRID, SIGNOR; PMID 25637186, 19940151]
Cdk5 (Cyclin-dependent kinase 5) activates Hif1a [PhosphoSite, REACH, SIGNOR, Sparser; PMID 27027353]
Cep41 (Centrosomal protein of 41 kDa) activates Hif1a [SIGNOR; PMID 31885126]
Csnk1d (Casein kinase I isoform delta) inhibits Hif1a [ELM, PhosphoSite, SIGNOR, iPTMnet; PMID 20699359]
Csnk2a1 (Casein kinase II subunit alpha) acts on Hif1a [HPRD, PhosphoSite, SIGNOR, SPIKE, iPTMnet, phosphoELM; PMID 17382325]
Gsk3b (Glycogen synthase kinase-3 beta) inhibits Hif1a [RLIMS-P, SIGNOR; PMID 23210979]
Kdm4c (Lysine-specific demethylase 4C) activates Hif1a [SIGNOR; PMID 29207681]
Mtor (Serine/threonine-protein kinase mTOR) activates Hif1a [ACSN, Wang; PMID 16915281]
Nr4a1 (Nuclear receptor subfamily 4 group A member 1) activates Hif1a [HPRD, Wang; PMID 18305400]
Parp1 activates Hif1a [BioGRID, SPIKE; PMID 18314489]
Pim1 (Serine/threonine-protein kinase pim-1) activates Hif1a [SIGNOR, Sparser; PMID 34211090]
Prkn (E3 ubiquitin-protein ligase parkin) inhibits Hif1a [SIGNOR; PMID 29180628]
Rb1 (Retinoblastoma-associated protein) activates Hif1a [SPIKE; PMID 15674338]
Rnf7 (RING-box protein 2) inhibits Hif1a [SIGNOR; PMID 23136067]
Rnf7l inhibits Hif1a [SIGNOR; PMID 23136067]
Rwdd3 activates Hif1a [HPRD, SIGNOR, SPIKE; PMID 17956732]
Senp1 (Sentrin-specific protease 1) activates Hif1a [SIGNOR; PMID 17981124]
Stat1 inhibits Hif1a [SPIKE; PMID 19646959]
Xiap (E3 ubiquitin-protein ligase XIAP) activates Hif1a [SIGNOR; PMID 28666324]
Signalling regulators without a cited paper, each activates Hif1a: Akt1, Dusp1, Fgf2, Hcrt, Hdac9, Ifna1, Ifna11, Ifna12, Ifna13, Ifna14, Ifna15, Ifna16, Ifna2, Ifna4, Ifna5, Ifna6, Ifna7, Ifna9, Ifnab, Igf1, Il4, Kitlg, Klf2, Mt3, P4hb, Prkab1, Rac2, Srpk2, Stmn1, Thpo [Wang]; Mapk11 [PhosphoNetworks, Wang]
Signalling regulators without a cited paper, each inhibits Hif1a: Asph, Bhlhe40, Esr2, Racgap1, Senp3 [Wang]; Sirt6 [KEGG]
Hif1a (Hypoxia-inducible factor 1-alpha) represses transcription of Hif1a [ExTRI, TRRUST, DoRothEA confidence D; PMID 11359907, 11440977, 12370277, 12479793, 12586627, 12928580, 14744852, 15199132, 15342390, 15695372, 15780936, 15806152, 15821583, 16025159, 16331995, 16399861, 16481368, 16507742, 16596228, 16611863, 16924414, 16954428, 17046066, 17190738, 17557905, 17637739, 17898080, 17916562, 18329003, 18432192, 18498249, 18506761, 18644974, 18752464, 18978810, 19046997, 19211554, 19552765, 19828131, 19845622, 20179204, 20713124, 20829524, 21042279, 21207956, 21209004, 21258402, 21468925, 21540178, 21773947, 22050843, 22112782, 22964004, 23185615, 23530034, 23958427, 23979441, 24349374, 24558194, 9235919, 9393757, 9436976, 9782081]
Hif3a (Hypoxia-inducible factor 3-alpha) represses transcription of Hif1a [GEREDB, SIGNOR, TRRUST, DoRothEA confidence D; PMID 16182248, 19755485, 21479871]
Rela (Transcription factor p65) induces transcription of Hif1a [ExTRI, KEGG, NTNU.Curated, TRRUST, DoRothEA confidence A; PMID 17898080, 18498249, 23185316]
Tead4 (Transcriptional enhancer factor TEF-3) induces transcription of Hif1a [ExTRI, GEREDB, NTNU.Curated; PMID 19236848, 21540178, 24213609]
Vhl (von Hippel-Lindau disease tumor suppressor) represses transcription of Hif1a [TRRUST; PMID 11727931, 11987242, 19238077]
Arnt (Aryl hydrocarbon receptor nuclear translocator) induces transcription of Hif1a [ExTRI, TRRUST, DoRothEA confidence D; PMID 14764593, 16954428]
Egr1 (Early growth response protein 1) induces transcription of Hif1a [DoRothEA-A, ExTRI, HTRI, HTRIdb, NTNU.Curated, Pavlidis2021, TRRUST, DoRothEA confidence A; PMID 18506761, 20448047]
Foxo4 (Forkhead box protein O4) represses transcription of Hif1a [ExTRI, GEREDB, TRRUST, DoRothEA confidence D; PMID 12761217, 20136501]
Hdac7 (Histone deacetylase 7) inhibits (majority of sources) or activates Hif1a [TRRUST; PMID 20693714, 22172637]
Mitf (Microphthalmia-associated transcription factor) induces transcription of Hif1a [ExTRI, NTNU.Curated, PAZAR, TRRUST, DoRothEA confidence A; PMID 15983061, 22012259]
Myc (Myc proto-oncogene protein) represses transcription of Hif1a [ARACNe-GTEx, DoRothEA-A, ExTRI, HTRI, HTRIdb, NTNU.Curated, RegNetwork, TRED, DoRothEA confidence A; PMID 12695333, 18632605]
Nfkb1 (Nuclear factor NF-kappa-B p105 subunit) induces transcription of Hif1a [ARACNe-GTEx, ExTRI, KEGG, NTNU.Curated, TRRUST, DoRothEA confidence A; PMID 17898080, 18498249]
Thrb (Thyroid hormone receptor beta) induces transcription of Hif1a [GEREDB, KEGG; PMID 16862226, 18239067]
Ar (Androgen receptor) regulates transcription of Hif1a [HTRIdb; PMID 20610535]
Brca1 (Breast cancer type 1 susceptibility protein homolog) induces transcription of Hif1a [TRRUST; PMID 16543242]
Creb1 (Cyclic AMP-responsive element-binding protein 1) induces transcription of Hif1a [ExTRI, NTNU.Curated; PMID 17721610]
Ctnnb1 (Catenin beta-1) represses transcription of Hif1a [TFactS; PMID 16959035]
Foxp3 (Forkhead box protein P3) regulates transcription of Hif1a [HTRIdb; PMID 20554955]
Hipk2 (Homeodomain-interacting protein kinase 2) represses transcription of Hif1a [TRRUST; PMID 19046997]
Hsf2 (Heat shock factor protein 2) induces transcription of Hif1a [ExTRI, NTNU.Curated, TRRUST, DoRothEA confidence D; PMID 21258402]
Hsf4 (Heat shock factor protein 4) induces transcription of Hif1a [ExTRI, NTNU.Curated, TRRUST, DoRothEA confidence D; PMID 21258402]
Klf2 (Krueppel-like factor 2) represses transcription of Hif1a [ExTRI, GEREDB, NTNU.Curated; PMID 19491109]
Klf5 (Krueppel-like factor 5) induces transcription of Hif1a [TRRUST, DoRothEA confidence D; PMID 23880760]
Limd1 (LIM domain-containing protein 1) represses transcription of Hif1a [TRRUST; PMID 22286099]
Nfkb2 (Nuclear factor NF-kappa-B p100 subunit) represses transcription of Hif1a [TRRUST, DoRothEA confidence D; PMID 19414801]
Prox1 (Prospero homeobox protein 1) induces transcription of Hif1a [ExTRI, NTNU.Curated; PMID 23505027]
Rarb (Retinoic acid receptor beta) induces transcription of Hif1a [ExTRI, NTNU.Curated; PMID 22964004]
Sirt1 (NAD-dependent protein deacetylase sirtuin-1) induces transcription of Hif1a [TRRUST; PMID 22245592]
Sp1 induces transcription of Hif1a [ExTRI, NTNU.Curated, RegNetwork, TRED, DoRothEA confidence D; PMID 19801684]
Usf2 (Upstream stimulatory factor 2) induces transcription of Hif1a [TRRUST, DoRothEA confidence D; PMID 23991099]
Yy1 (Transcriptional repressor protein YY1) induces transcription of Hif1a [TRRUST, DoRothEA confidence D; PMID 20660740]
Zfp36 (mRNA decay activator protein ZFP36) activates (majority of sources) or inhibits Hif1a [TRRUST; PMID 19962963]
Phosphorylation at Thr63 by Prkaca [PhosphoSite]
Phosphorylation at Ser247 by Csnk1d [PhosphoSite, SIGNOR; PMID 20699359]
Phosphorylation at Thr457 by Pim1 [PhosphoSite, SIGNOR, Sparser; PMID 34211090]; Prkaca [PhosphoSite]
Phosphorylation at Ser589 by Plk3 [SIGNOR; PMID 18519666]
Phosphorylation at Ser600 by Plk3 [PhosphoSite]
Phosphorylation at Ser641 by Mapk3 [REACH, SIGNOR; PMID 18519666, 24099156]; Mapk1 [PhosphoSite, SIGNOR; PMID 18519666]
Phosphorylation at Ser652 by Mapk3 [SIGNOR; PMID 18519666]; Mapk1 [SIGNOR; PMID 18519666]
Phosphorylation at Ser654 by Mapk3 [REACH, SIGNOR; PMID 18519666, 24099156]; Mapk1 [PhosphoSite, SIGNOR; PMID 18519666]
Phosphorylation at Ser657 by Plk3 [PhosphoSite, REACH, SIGNOR, Sparser, dbPTM; PMID 18519666, 26784107, 20889502]
Phosphorylation at Ser665 by Mapk1 [PhosphoSite]
Phosphorylation at Ser668 by Cdk1 [PhosphoSite, REACH, RLIMS-P, SIGNOR, Sparser; PMID 24189531, 24858415, 27027353, 27245613, 30925920, 33383924]; Mapk1 [PhosphoSite]
Phosphorylation at Ser688 by Cdk5 [PhosphoSite, REACH, SIGNOR, Sparser; PMID 27027353]
Phosphorylation at Ser698 by Atm [PhosphoSite, REACH, SIGNOR, Sparser; PMID 21095578, 21095582, 23573973, 23707302, 24681585, 25956861, 26942179, 27027353, 27068951, 27245613, 31676722, 31998288]
Phosphorylation at Ser761 by Prkaca [PhosphoSite]
Phosphorylation at Thr806 by Csnk2a2 [SIGNOR; PMID 17382325]; Csnk2a1 [SIGNOR; PMID 17382325]
Binding partners, no direction known: Apex1 [HPRD, SPIKE; PMID 10594042, 16189514]; Ar [HINT, HPRD, InnateDB, SPIKE; PMID 17011549, 17426252, 22865883]; Arnt2 [HINT, HPRD, Wang; PMID 33961781, 8927054]; Bmal1 [HPRD, InnateDB, Lit-BM-17, SPIKE; PMID 9576906, 25416956]; Cdkn2b [HINT, HPRD; PMID 11382768]; Crebbp [BioGRID, HINT, HPRD, IntAct, Lit-BM-17, SPIKE, Wang; PMID 16579968, 10202154, 11983697, 15154850, 17382325, 19880525, 21602890, 8917528, 9887100, 11959977, 16543236, 15615775, 18426857, 22219185]; Dbt [Cui2007, Wang]; Ddx25 [KEGG]; Hdac1 [HINT, HPRD, InnateDB, SPIKE; PMID 11641274, 16511565, 17273746]; Hdac3 [HINT, InnateDB; PMID 11641274, 17273746]; Hdac4 [BioGRID, HINT, SPIKE; PMID 30867818, 15280364, 19071119]; Hif1a [HINT, Lit-BM-17; PMID 12050673, 16126907, 20562859, 27561929]; Hif3a [HPRD, InnateDB; PMID 11734856, 16126907]; Hspa4 [BioGRID, HINT; PMID 21124777, 14726529, 19940151]; Jun [BioGRID, HPRD, Wang; PMID 11739718]; Kat2b [HINT, SPIKE; PMID 16543236, 22908229, 17145710]; Kpna6 [BioGRID, HINT; PMID 19788888, 18187047]; Ldhal6b [KEGG]; Mafg [Lit-BM-17, SPIKE; PMID 18538669]; Mta1 [HINT, HPRD, SPIKE; PMID 16511565, 16969516]; Ncoa1 [HPRD, Wang; PMID 10594042]; Ndn [HPRD, Lit-BM-17; PMID 15978586]; Nfatc1 [KEGG]; Per1 [HPRD, SPIKE; PMID 11726537, 16189514]; Psma7 [HPRD, SPIKE; PMID 11389899]; Smad3 [HINT, InnateDB, Wang; PMID 11486006, 12228247, 14741200, 28471448]; Sp1 [DOMINO, HINT, HPRD, InnateDB, SPIKE, Wang; PMID 17024177, 12228247, 15780936, 17418410]; Sumo1 [HINT, IntAct; PMID 15465032, 20661221, 24434214]